# Degradation of flavonoids - Streptomyces chengbuensis
KEGG pathway sche00946
Organism: Streptomyces chengbuensis (Prokaryotes > Bacteria > Actinomycetota > Streptomyces)
The steps and any description are KEGG's general ones. This genome's genes are matched to them by orthology.
Class: Metabolism > Biosynthesis of other secondary metabolites

Reactions
  Daidzin => Daidzein. Daidzin + H2O <=> Daidzein + beta-D-Glucose (R13051, EC 3.2.1.21). Catalysed by beta-glucosidase: QRN89_12530, QRN89_27010, QRN89_30395.
  Genistin => Genistein. Genistin + H2O <=> Genistein + beta-D-Glucose (R13052, EC 3.2.1.21). Catalysed by beta-glucosidase: QRN89_12530, QRN89_27010, QRN89_30395.
  Isoquercitrin => Quercetin. Isoquercitrin + H2O <=> Quercetin + beta-D-Glucose (R13065, EC 3.2.1.21). Catalysed by beta-glucosidase: QRN89_12530, QRN89_27010, QRN89_30395.
  Naringenin 7-O-beta-D-glucoside => Naringenin. Naringenin 7-O-beta-D-glucoside + H2O <=> Naringenin + beta-D-Glucose (R13081, EC 3.2.1.21). Catalysed by beta-glucosidase: QRN89_12530, QRN89_27010, QRN89_30395.
